Organism: Eucalyptus grandis
Source: MapMan bin assignment (PLAZA 5.0)

Genes assigned to this bin (1):
- LOC104435946 (porphobilinogen deaminase, chloroplastic)

MapMan bin: Coenzyme metabolism > tetrapyrrol biosynthesis > uroporphyrinogen III formation > porphobilinogen deaminase
Identifier: 7.12.2.2
Parent bin: Coenzyme metabolism > tetrapyrrol biosynthesis > uroporphyrinogen III formation
